DNA replication - Geothrix oryzae
KEGG pathway gex03030
Organism: Geothrix oryzae (Prokaryotes > Bacteria > Acidobacteriota > Geothrix)
The steps and any description are KEGG's general ones. This genome's genes are matched to them by orthology.
Only part of this genome's gene assignments is listed here.
Class: Genetic Information Processing > Replication and repair

## Genes
ligA (GETHOR_01900): DNA ligase [K01972; EC 6.5.1.2]
GETHOR_12380: replicative DNA helicase [K02314; EC 5.6.2.3]
dnaG (GETHOR_14110): DNA primase [K02316; EC 2.7.7.101]
polA (GETHOR_11590): DNA polymerase I [K02335; EC 2.7.7.7]
dnaE (GETHOR_05420): DNA-directed DNA polymerase [K02337; EC 2.7.7.7]
dnaN (GETHOR_00020): DNA polymerase III subunit beta [K02338; EC 2.7.7.7]
GETHOR_10100: hypothetical protein [K02340; EC 2.7.7.7]
GETHOR_23780: hypothetical protein [K02341; EC 2.7.7.7]
GETHOR_06580: hypothetical protein [K02342; EC 2.7.7.7]
GETHOR_14050: hypothetical protein [K02343; EC 2.7.7.7]
ssb-2 (GETHOR_07930): single-strand DNA-binding protein [K03111]
rnhA (GETHOR_10340): ribonuclease H [K03469; EC 3.1.26.4]
GETHOR_18990: hypothetical protein [K03470; EC 3.1.26.4]
